Organism: Glycine max
Source: MapMan bin assignment (MapMan store resource 533)

Genes assigned to this bin (2):
- LOC100792354 (probable hexosyltransferase MUCI70)
- LOC100809755 (probable hexosyltransferase MUCI70)

MapMan bin: Lipid metabolism > sphingolipid metabolism > sphingolipid homeostasis > ceramidase activities > alkaline ceramidase (TOD1)
Identifier: 5.4.6.1.3
Parent bin: Lipid metabolism > sphingolipid metabolism > sphingolipid homeostasis > ceramidase activities
